CMP-3-deoxy-D-manno-octulosonate biosynthesis in Salibacter halophilus

Class: Nucleotide-sugar biosynthesis. Proteins placed by automatic annotation (unreviewed entries).

Sub-pathway: CMP-3-deoxy-D-manno-octulosonate from 3-deoxy-D-manno-octulosonate and CTP
Step 1 of 1: 3-deoxy-manno-octulosonate cytidylyltransferase (EC 2.7.7.38). Genes: kdsB (F3059_11730, A0A6N6M1Y0)
  3-deoxy-alpha-D-manno-oct-2-ulosonate + CTP = CMP-3-deoxy-beta-D-manno-octulosonate + diphosphate [RHEA:23448]
